A KEGG organism pathway
Organism: Lonchura striata (white-rumped munia) (Eukaryotes > Animals > Birds > Passeriformes)
The steps and any description are KEGG's general ones. This genome's genes are matched to them by orthology.

Interactions and regulation (reference wiring, genes placed by orthology):
* Key: -> activation, -| inhibition, => induced expression, =| repressed expression, --- binding, -+- dissociation, ..> indirect effect, -/- lost interaction, ... state change.
* COL1A2 group (COL1A2, COL1A1, COL2A1, COL4A2, COL4A1, COL4A5, COL4A6, COL4A3, COL4A4, COL6A3, COL6A1, COL6A2, COL9A1, COL9A3, COL9A2) -> the complex of ITGB1 + ITGA1
* LAMC1 group (LAMC1, LAMB1, LAMA1, LAMA2, LAMA5, LAMA4, LAMB2, LAMB3, LAMB4, LAMC2, LAMC3, 110482360 [LAMA3_5], 110470675 [LAMB2]) -> the complex of ITGB1 + ITGA1
* COL1A2 group -> the complex of ITGA2 + ITGB1
* LAMC1 group -> the complex of ITGA2 + ITGB1
* FN1 -> the complex of ITGA8 + ITGB1
* VTN -> the complex of ITGA8 + ITGB1
* TNR/TNC/110481232 [TN] -> the complex of ITGA8 + ITGB1
* the complex of NPNT + FREM1/FREM2 + FRAS1 -> the complex of ITGA8 + ITGB1
* VTN -> the complex of ITGAV + ITGB3
* FN1 -> the complex of ITGAV + ITGB3
* VWF -> the complex of ITGAV + ITGB3
* SPP1 -> the complex of ITGAV + ITGB3
* IBSP -> the complex of ITGAV + ITGB3
* DMP1 -> the complex of ITGAV + ITGB3
* MEPE -> the complex of ITGAV + ITGB3
* COL1A2 group -> CD44
* CD44 is linked to Hyaluronic acid via Hyaluronic acid
* FN1 -> CD44
* LAMC1 group -> CD44
* COL1A2 group -> SDC1/SDC4
* FN1 -> SDC1/SDC4
* CHAD -> the complex of ITGA2 + ITGB1
* LAMC1 group -> the complex of ITGA3 + ITGB1
* RELN -> the complex of ITGA3 + ITGB1
* THBS1 group (THBS1, THBS4, THBS3, THBS2, COMP) -> the complex of ITGA3 + ITGB1
* COL1A2 group -> the complex of ITGA3 + ITGB1
* TNR/TNC/110481232 [TN] -> the complex of ITGA9 + ITGB1
* SPP1 -> the complex of ITGA9 + ITGB1
* COL1A2 group -> the complex of ITGA9 + ITGB1
* LAMC1 group -> the complex of ITGA9 + ITGB1
* TNR/TNC/110481232 [TN] -> the complex of ITGAV + ITGB3
* THBS1 group -> the complex of ITGAV + ITGB3
* VTN -> the complex of ITGA2B + ITGB3
* FN1 -> the complex of ITGA2B + ITGB3
* VWF -> the complex of ITGA2B + ITGB3
* THBS1 group -> the complex of ITGA2B + ITGB3
* THBS1 group -> SDC1/SDC4
* TNR/TNC/110481232 [TN] -> SDC1/SDC4
* LAMC1 group -> SV2B/SV2C/SV2A
* FN1 -> the complex of ITGA3 + ITGB1
* FN1 -> the complex of ITGA4 + ITGB1
* SPP1 -> the complex of ITGA4 + ITGB1
* COL1A2 group -> the complex of ITGA10 + ITGB1
* COL1A2 group -> ITGB1
* FN1 -> the complex of ITGAV + ITGB1
* VTN -> the complex of ITGAV + ITGB5
* IBSP -> the complex of ITGAV + ITGB5
* SPP1 -> the complex of ITGAV + ITGB5
* FN1 -> the complex of ITGB6 + ITGAV
* THBS1 group -> CD36
* VWF -> the complex of GP9 + GP1BB + 110469487 [GP1BA] + GP5/110473865 [GP5]
* FN1 -> ITGB1
* LAMC1 group -> the complex of ITGA6 + ITGB1
* SPP1 -> the complex of ITGAV + ITGB1
* VTN -> the complex of ITGAV + ITGB1
* TNR/TNC/110481232 [TN] -> the complex of ITGB6 + ITGAV
* COL1A2 group -> the complex of ITGB8 + ITGAV
* FN1 -> the complex of ITGB8 + ITGAV
* LAMC1 group -> the complex of ITGB8 + ITGAV
* LAMC1 group -> DAG1
* AGRN -> DAG1
* HSPG2 -> DAG1
* THBS1 group -> CD47
* LAMC1 group -> the complex of ITGA7 + ITGB1
* FN1 -> ITGA4
* VTN -> the complex of ITGB8 + ITGAV
* LAMC1 group -> the complex of ITGB4 + ITGA6
* HMMR is linked to Hyaluronic acid via Hyaluronic acid

Genes:
* COL1A2 (110474735): collagen alpha-2(I) chain [K06236]
* COL1A1 (110474802): collagen alpha-1(I) chain [K06236]
* COL2A1 (110480541): collagen alpha-1(II) chain [K19719]
* COL4A2 (110478752): collagen alpha-2(IV) chain [K06237]
* COL4A1 (110478753): collagen alpha-1(IV) chain [K06237]
* COL4A5 (110480058): collagen alpha-5(IV) chain [K06237]
* COL4A6 (110480078): collagen alpha-6(IV) chain [K06237]
* COL4A3 (110483658): collagen alpha-3(IV) chain [K06237]
* COL4A4 (110483659): collagen alpha-4(IV) chain [K06237]
* COL6A3 (110473514): collagen alpha-3(VI) chain [K06238]
* COL6A1 (110479761): collagen alpha-1(VI) chain [K06238]
* COL6A2 (110479770): collagen alpha-2(VI) chain [K06238]
* COL9A1 (110470494): collagen alpha-1(IX) chain [K08131]
* COL9A3 (110483587): collagen alpha-3(IX) chain [K08131]
* COL9A2 (110484282): collagen alpha-2(IX) chain [K08131]
* LAMA1 (110467844): laminin subunit alpha-1 [K05637]
* LAMA2 (110479684): laminin subunit alpha-2 [K05637]
* 110482360: laminin subunit alpha-3 [K06240]
* LAMA5 (110483591): laminin subunit alpha-5 [K06240]
* LAMA4 (110484676): laminin subunit alpha-4 [K06241]
* LAMB1 (110475188): laminin subunit beta-1 [K05636]
* 110470675: laminin subunit beta-2-like [K06243]
* LAMB2 (110471047): laminin subunit beta-2 [K06243]
* LAMB3 (110475376): laminin subunit beta-3 [K06244]
* LAMB4 (110475180): laminin subunit beta-4 [K06245]
* LAMC1 (110467803): laminin subunit gamma-1 [K05635]
* LAMC2 (110467824): laminin subunit gamma-2 [K06246]
* LAMC3 (110477595): LOW QUALITY PROTEIN: laminin subunit gamma-3 [K06247]
* CHAD (110484314): chondroadherin [K06248]
* RELN (110479094): reelin isoform X1 [K06249; EC 3.4.21.-]
* THBS1 (110475265): thrombospondin-1 [K16857]
* THBS4 (110471001): thrombospondin-4 [K04659]
* THBS3 (110471498): thrombospondin-3 [K04659]
* THBS2 (110477384): LOW QUALITY PROTEIN: thrombospondin-2 [K04659]
* COMP (110482833): cartilage oligomeric matrix protein [K04659]
* FN1 (110474100): fibronectin isoform X1 [K05717]
* SPP1 (110468517): osteopontin [K06250]
* VTN (110482026): vitronectin isoform X1 [K06251]
* TNR (110479012): tenascin-R [K06252]
* 110481232: tenascin-X-like [K06252]
* TNC (110482254): tenascin [K06252]
* NPNT (110468014): nephronectin isoform X1 [K06824]
* FRAS1 (110471204): extracellular matrix organizing protein FRAS1 [K23379]
* FREM1 (110468037): FRAS1-related extracellular matrix protein 1 [K23380]
* FREM2 (110468583): FRAS1-related extracellular matrix protein 2 [K23380]
* VWF (110475724): von Willebrand factor [K03900]
* IBSP (110468525): integrin-binding sialoprotein [K06253]
* DMP1 (110468519): dentin matrix acidic phosphoprotein 1 [K23328]
* MEPE (110468518): matrix extracellular phosphoglycoprotein [K26442]
* AGRN (110474415): agrin [K06254]
* HSPG2 (110474430): basement membrane-specific heparan sulfate proteoglycan core protein [K06255]
* ITGA1 (110483741): integrin alpha-1 [K06480]
* ITGA2 (110483757): integrin alpha-2 isoform X1 [K06481]
* ITGA2B (110475605): integrin alpha-IIb [K06476]
* ITGA3 (110474798): integrin alpha-3 [K06482]
* ITGA4 (110471075): integrin alpha-4 [K06483]
* ITGA6 (110482904): integrin alpha-6 isoform X1 [K06485]
* ITGA7 (110483541): integrin alpha-7 [K06583]
* ITGA8 (110482454): integrin alpha-8 [K06584]
* ITGA9 (110479310): integrin alpha-9 [K06585]
* ITGA10 (110483476): integrin alpha-10 [K06586]
* ITGAV (110476177): integrin alpha-V [K06487]
* ITGB1 (110477312): integrin beta-1 isoform X1 [K05719]
* ITGB3 (110476970): integrin beta-3 [K06493]
* ITGB4 (110476596): integrin beta-4 [K06525]
* ITGB5 (110468285): integrin beta-5 isoform X1 [K06588]
* ITGB6 (110468415): integrin beta-6 isoform X1 [K06589]
* ITGB8 (110474668): integrin beta-8 isoform X1 [K06591]
* CD44 (110484478): CD44 antigen isoform X1 [K06256]
* SDC1 (110467921): syndecan-1 [K06257]
* SDC4 (110469281): syndecan-4 isoform X1 [K16338]
* SV2B (110470592): synaptic vesicle glycoprotein 2B [K06258]
* SV2C (110471289): synaptic vesicle glycoprotein 2C [K06258]
* SV2A (110476832): synaptic vesicle glycoprotein 2A [K06258]
* CD36 (110469764): platelet glycoprotein 4 [K06259]
* 110473865: uncharacterized protein [K06260]
* GP5 (110473866): platelet glycoprotein V [K06260]
* 110469487: platelet glycoprotein Ib alpha chain [K06261]
* GP1BB (110478124): platelet glycoprotein Ib beta chain [K06262]
* GP9 (110470667): platelet glycoprotein IX [K06263]
* DAG1 (110469931): dystroglycan 1 [K06265]
* CD47 (110477031): leukocyte surface antigen CD47 isoform X1 [K06266]
* HMMR (110481033): hyaluronan mediated motility receptor [K06267]

The pathway described above: ECM-receptor interaction - Lonchura striata (white-rumped munia)
KEGG pathway lsr04512
Class: Environmental Information Processing > Signaling molecules and interaction
